# OPUNC03G06100 targets

Organism: Oryza punctata
Source: PlantRegMap
Method: promoter scan with the factor's binding motif, no further support

Genes with the motif in their promoter (685):
EPlOPUG00000000107, EPlOPUG00000000111, EPlOPUG00000000112, EPlOPUG00000000319, EPlOPUG00000000376, EPlOPUG00000000413, EPlOPUG00000000551, EPlOPUG00000000578, EPlOPUG00000000579, EPlOPUG00000000692, EPlOPUG00000000788, EPlOPUG00000000817, EPlOPUG00000000822, EPlOPUG00000000878, EPlOPUG00000000938, EPlOPUG00000001086, EPlOPUG00000001112, EPlOPUG00000001136, EPlOPUG00000001185, EPlOPUG00000001214, EPlOPUG00000001230, EPlOPUG00000001337, EPlOPUG00000001395, EPlOPUG00000001396, EPlOPUG00000001397,
EPlOPUG00000001437, EPlOPUG00000001463, EPlOPUG00000001465, EPlOPUG00000001510, EPlOPUG00000001653, EPlOPUG00000001700, EPlOPUG00000001737, EPlOPUG00000001738, EPlOPUG00000001739, EPlOPUG00000001765, EPlOPUG00000001825, EPlOPUG00000001885, EPlOPUG00000001965, EPlOPUG00000001967, EPlOPUG00000002041, EPlOPUG00000002057, EPlOPUG00000002074, EPlOPUG00000002089, EPlOPUG00000002103, EPlOPUG00000002120, EPlOPUG00000002136, EPlOPUG00000002161, EPlOPUG00000002225, EPlOPUG00000002282, EPlOPUG00000002396,
EPlOPUG00000002433, EPlOPUG00000002434, EPlOPUG00000002438, EPlOPUG00000002439, EPlOPUG00000002529, EPlOPUG00000002545, EPlOPUG00000002556, EPlOPUG00000002597, EPlOPUG00000002641, EPlOPUG00000002761, EPlOPUG00000002787, EPlOPUG00000002802, EPlOPUG00000002968, EPlOPUG00000003092, EPlOPUG00000003105, EPlOPUG00000003154, EPlOPUG00000003176, EPlOPUG00000003195, EPlOPUG00000003262, EPlOPUG00000003383, EPlOPUG00000003384, EPlOPUG00000003385, EPlOPUG00000003565, EPlOPUG00000003622, EPlOPUG00000003777,
EPlOPUG00000003859, EPlOPUG00000003877, EPlOPUG00000003916, EPlOPUG00000003924, EPlOPUG00000004059, EPlOPUG00000004078, EPlOPUG00000004496, EPlOPUG00000004692, EPlOPUG00000004738, EPlOPUG00000005020, EPlOPUG00000005066, frk1, LSM5, OPUNC01G00010, OPUNC01G00080, OPUNC01G00390, OPUNC01G02170, OPUNC01G02250, OPUNC01G03310, OPUNC01G04350, OPUNC01G05050, OPUNC01G05510, OPUNC01G05530, OPUNC01G06400, OPUNC01G06410,
OPUNC01G06920, OPUNC01G07890, OPUNC01G07930, OPUNC01G08250, OPUNC01G09160, OPUNC01G09370, OPUNC01G10560, OPUNC01G11770, OPUNC01G12390, OPUNC01G12560, OPUNC01G12880, OPUNC01G13170, OPUNC01G13220, OPUNC01G14340, OPUNC01G15370, OPUNC01G15820, OPUNC01G16080, OPUNC01G17170, OPUNC01G18050, OPUNC01G19940, OPUNC01G19970, OPUNC01G20010, OPUNC01G20220, OPUNC01G20290, OPUNC01G20480,
OPUNC01G20900, OPUNC01G20970, OPUNC01G21280, OPUNC01G21900, OPUNC01G22280, OPUNC01G22350, OPUNC01G22580, OPUNC01G23250, OPUNC01G23550, OPUNC01G23790, OPUNC01G25040, OPUNC01G25360, OPUNC01G25920, OPUNC01G27090, OPUNC01G28990, OPUNC01G29750, OPUNC01G30230, OPUNC01G30930, OPUNC01G30940, OPUNC01G31250, OPUNC01G32120, OPUNC01G32750, OPUNC01G33510, OPUNC01G33730, OPUNC01G34310,
OPUNC01G34490, OPUNC01G34750, OPUNC01G34880, OPUNC01G36260, OPUNC01G36670, OPUNC01G37390, OPUNC01G38440, OPUNC01G38550, OPUNC01G38740, OPUNC01G40070, OPUNC01G40200, OPUNC01G40210, OPUNC01G40250, OPUNC01G40260, OPUNC01G40600, OPUNC01G40630, OPUNC01G42700, OPUNC01G43690, OPUNC01G43950, OPUNC01G44560, OPUNC02G00040, OPUNC02G00140, OPUNC02G00530, OPUNC02G00900, OPUNC02G01020,
OPUNC02G01110, OPUNC02G01120, OPUNC02G01680, OPUNC02G03100, OPUNC02G03350, OPUNC02G03640, OPUNC02G03960, OPUNC02G04020, OPUNC02G04720, OPUNC02G05650, OPUNC02G06040, OPUNC02G06670, OPUNC02G06830, OPUNC02G08940, OPUNC02G09360, OPUNC02G09380, OPUNC02G09500, OPUNC02G09840, OPUNC02G11110, OPUNC02G11390, OPUNC02G11990, OPUNC02G12110, OPUNC02G12200, OPUNC02G12540, OPUNC02G12900,
OPUNC02G13000, OPUNC02G14150, OPUNC02G14400, OPUNC02G15110, OPUNC02G15190, OPUNC02G16660, OPUNC02G17480, OPUNC02G19330, OPUNC02G19460, OPUNC02G20290, OPUNC02G20360, OPUNC02G20700, OPUNC02G23090, OPUNC02G23540, OPUNC02G24680, OPUNC02G24820, OPUNC02G25910, OPUNC02G26150, OPUNC02G27340, OPUNC02G27420, OPUNC02G27490, OPUNC02G30450, OPUNC02G30720, OPUNC02G31090, OPUNC02G32130,
OPUNC02G32760, OPUNC02G33770, OPUNC02G35590, OPUNC03G00120, OPUNC03G02770, OPUNC03G03220, OPUNC03G03940, OPUNC03G04680, OPUNC03G04770, OPUNC03G05470, OPUNC03G05840, OPUNC03G06020, OPUNC03G06520, OPUNC03G07200, OPUNC03G07590, OPUNC03G07800, OPUNC03G08260, OPUNC03G08550, OPUNC03G09110, OPUNC03G09560, OPUNC03G09580, OPUNC03G09610, OPUNC03G09760, OPUNC03G10300, OPUNC03G10410,
OPUNC03G10490, OPUNC03G12530, OPUNC03G13050, OPUNC03G13930, OPUNC03G14770, OPUNC03G15330, OPUNC03G18750, OPUNC03G19230, OPUNC03G19470, OPUNC03G19840, OPUNC03G19950, OPUNC03G20210, OPUNC03G20740, OPUNC03G21000, OPUNC03G21110, OPUNC03G21390, OPUNC03G21460, OPUNC03G21880, OPUNC03G22030, OPUNC03G22270, OPUNC03G23620, OPUNC03G23830, OPUNC03G24460, OPUNC03G25210, OPUNC03G26050,
OPUNC03G26670, OPUNC03G27990, OPUNC03G29580, OPUNC03G29600, OPUNC03G30620, OPUNC03G30630, OPUNC03G32880, OPUNC03G33400, OPUNC03G33410, OPUNC03G34000, OPUNC03G34660, OPUNC03G34720, OPUNC03G34810, OPUNC03G35900, OPUNC03G36240, OPUNC03G36320, OPUNC04G00660, OPUNC04G01030, OPUNC04G01380, OPUNC04G01800, OPUNC04G01930, OPUNC04G03080, OPUNC04G03770, OPUNC04G03800, OPUNC04G04080,
OPUNC04G04960, OPUNC04G05020, OPUNC04G05310, OPUNC04G05700, OPUNC04G05750, OPUNC04G05860, OPUNC04G05950, OPUNC04G06920, OPUNC04G06950, OPUNC04G07620, OPUNC04G08760, OPUNC04G09250, OPUNC04G10250, OPUNC04G10990, OPUNC04G11210, OPUNC04G11420, OPUNC04G11610, OPUNC04G11870, OPUNC04G11930, OPUNC04G12110, OPUNC04G12120, OPUNC04G12160, OPUNC04G12180, OPUNC04G12210, OPUNC04G12290,
OPUNC04G12400, OPUNC04G12640, OPUNC04G13720, OPUNC04G14210, OPUNC04G14600, OPUNC04G14770, OPUNC04G14780, OPUNC04G15420, OPUNC04G15720, OPUNC04G15780, OPUNC04G15790, OPUNC04G16220, OPUNC04G16310, OPUNC04G16320, OPUNC04G16540, OPUNC04G17720, OPUNC04G20840, OPUNC04G20890, OPUNC04G21790, OPUNC04G21850, OPUNC04G22100, OPUNC04G22140, OPUNC04G22810, OPUNC04G23570, OPUNC04G24230,
OPUNC04G25610, OPUNC04G26300, OPUNC04G26660, OPUNC04G27580, OPUNC04G27720, OPUNC04G28240, OPUNC05G04520, OPUNC05G04860, OPUNC05G05330, OPUNC05G05550, OPUNC05G06500, OPUNC05G07040, OPUNC05G07380, OPUNC05G08380, OPUNC05G08600, OPUNC05G09270, OPUNC05G09540, OPUNC05G09920, OPUNC05G09930, OPUNC05G10330, OPUNC05G10350, OPUNC05G11100, OPUNC05G11380, OPUNC05G11580, OPUNC05G11660,
OPUNC05G12000, OPUNC05G13160, OPUNC05G13210, OPUNC05G13620, OPUNC05G14200, OPUNC05G14320, OPUNC05G15000, OPUNC05G15160, OPUNC05G15220, OPUNC05G16460, OPUNC05G16690, OPUNC05G16920, OPUNC05G17010, OPUNC05G18120, OPUNC05G18260, OPUNC05G18490, OPUNC05G18640, OPUNC05G19010, OPUNC05G19130, OPUNC05G20220, OPUNC05G20340, OPUNC05G20950, OPUNC05G22280, OPUNC05G22980, OPUNC05G23760,
OPUNC05G23980, OPUNC05G24160, OPUNC05G24650, OPUNC05G25030, OPUNC05G25420, OPUNC06G00560, OPUNC06G01070, OPUNC06G01140, OPUNC06G01270, OPUNC06G02470, OPUNC06G02820, OPUNC06G04280, OPUNC06G05070, OPUNC06G05210, OPUNC06G06470, OPUNC06G06950, OPUNC06G07080, OPUNC06G07750, OPUNC06G07760, OPUNC06G08860, OPUNC06G09350, OPUNC06G10020, OPUNC06G10900, OPUNC06G11000, OPUNC06G12120,
OPUNC06G12450, OPUNC06G13750, OPUNC06G13760, OPUNC06G14320, OPUNC06G14540, OPUNC06G14580, OPUNC06G15090, OPUNC06G15210, OPUNC06G17710, OPUNC06G18160, OPUNC06G18290, OPUNC06G18580, OPUNC06G19460, OPUNC06G19950, OPUNC06G20060, OPUNC06G20150, OPUNC06G20310, OPUNC06G21270, OPUNC06G21540, OPUNC06G22640, OPUNC06G24000, OPUNC06G24550, OPUNC06G24610, OPUNC06G25600, OPUNC07G00420,
OPUNC07G01240, OPUNC07G01600, OPUNC07G01720, OPUNC07G03710, OPUNC07G03720, OPUNC07G03910, OPUNC07G04350, OPUNC07G05310, OPUNC07G05460, OPUNC07G05560, OPUNC07G06010, OPUNC07G06400, OPUNC07G07090, OPUNC07G07530, OPUNC07G08290, OPUNC07G08610, OPUNC07G08640, OPUNC07G09120, OPUNC07G09760, OPUNC07G11420, OPUNC07G11590, OPUNC07G12160, OPUNC07G13290, OPUNC07G14440, OPUNC07G15080,
OPUNC07G15590, OPUNC07G16390, OPUNC07G16570, OPUNC07G17340, OPUNC07G18380, OPUNC07G18660, OPUNC07G18790, OPUNC07G20000, OPUNC07G20840, OPUNC07G21450, OPUNC07G22050, OPUNC07G23310, OPUNC07G23320, OPUNC07G23350, OPUNC07G23590, OPUNC07G23690, OPUNC07G23750, OPUNC07G24270, OPUNC07G24510, OPUNC07G25510, OPUNC08G00880, OPUNC08G01120, OPUNC08G01250, OPUNC08G01300, OPUNC08G01310,
OPUNC08G01430, OPUNC08G02430, OPUNC08G02950, OPUNC08G03080, OPUNC08G03280, OPUNC08G03410, OPUNC08G03580, OPUNC08G04520, OPUNC08G04680, OPUNC08G04770, OPUNC08G05800, OPUNC08G07110, OPUNC08G07930, OPUNC08G09460, OPUNC08G09820, OPUNC08G11040, OPUNC08G11300, OPUNC08G11460, OPUNC08G11580, OPUNC08G11670, OPUNC08G12110, OPUNC08G12290, OPUNC08G13630, OPUNC08G15030, OPUNC08G15480,
OPUNC08G16410, OPUNC08G17800, OPUNC08G18190, OPUNC08G18200, OPUNC08G18390, OPUNC08G18670, OPUNC08G18960, OPUNC08G18990, OPUNC08G19670, OPUNC08G19730, OPUNC08G20370, OPUNC08G20750, OPUNC08G20760, OPUNC08G21270, OPUNC08G21310, OPUNC08G21550, OPUNC08G21740, OPUNC08G21800, OPUNC08G21980, OPUNC08G21990, OPUNC09G00450, OPUNC09G00730, OPUNC09G03610, OPUNC09G03930, OPUNC09G03940,
OPUNC09G04130, OPUNC09G04200, OPUNC09G04390, OPUNC09G05590, OPUNC09G07390, OPUNC09G07540, OPUNC09G08500, OPUNC09G08730, OPUNC09G09800, OPUNC09G09850, OPUNC09G09960, OPUNC09G11750, OPUNC09G12150, OPUNC09G12330, OPUNC09G12400, OPUNC09G13190, OPUNC09G13440, OPUNC09G13660, OPUNC09G14270, OPUNC09G14370, OPUNC09G15150, OPUNC09G15360, OPUNC09G16290, OPUNC09G16760, OPUNC09G17260,
OPUNC09G17300, OPUNC09G17910, OPUNC09G18020, OPUNC10G00710, OPUNC10G00800, OPUNC10G01090, OPUNC10G01100, OPUNC10G03210, OPUNC10G04000, OPUNC10G04980, OPUNC10G05570, OPUNC10G08470, OPUNC10G08930, OPUNC10G10290, OPUNC10G10680, OPUNC10G11620, OPUNC10G11920, OPUNC10G12830, OPUNC10G14310, OPUNC10G14500, OPUNC10G14960, OPUNC10G15630, OPUNC10G17160, OPUNC10G17270, OPUNC10G17490,
OPUNC11G00610, OPUNC11G02300, OPUNC11G02450, OPUNC11G02460, OPUNC11G02540, OPUNC11G02720, OPUNC11G04280, OPUNC11G05000, OPUNC11G05360, OPUNC11G06170, OPUNC11G08010, OPUNC11G08400, OPUNC11G08830, OPUNC11G09330, OPUNC11G09690, OPUNC11G10070, OPUNC11G10510, OPUNC11G10890, OPUNC11G11700, OPUNC11G11800, OPUNC11G11900, OPUNC11G12330, OPUNC11G12390, OPUNC11G12820, OPUNC11G13510,
OPUNC11G13520, OPUNC11G13990, OPUNC11G14140, OPUNC11G14150, OPUNC11G15430, OPUNC11G15470, OPUNC11G16170, OPUNC11G16270, OPUNC11G16700, OPUNC11G16770, OPUNC11G17080, OPUNC11G17120, OPUNC11G17880, OPUNC11G18190, OPUNC11G18780, OPUNC11G19520, OPUNC11G19690, OPUNC12G00100, OPUNC12G00980, OPUNC12G02260, OPUNC12G02270, OPUNC12G03430, OPUNC12G03540, OPUNC12G03950, OPUNC12G04500,
OPUNC12G04640, OPUNC12G05390, OPUNC12G05710, OPUNC12G06280, OPUNC12G07080, OPUNC12G07400, OPUNC12G08230, OPUNC12G09380, OPUNC12G09610, OPUNC12G09640, OPUNC12G10120, OPUNC12G12070, OPUNC12G12580, OPUNC12G13070, OPUNC12G13400, OPUNC12G14480, OPUNC12G14780, OPUNC12G15020, OPUNC12G15130, OPUNC12G15140, OPUNC12G15540, OPUNC12G15710, OPUNC12G15740, OPUNC12G15790, OPUNC12G15930,
OPUNC12G16180, OPUNC12G16320, OPUNC12G17270, OPUNC12G17640, OPUNC12G17930, OPUNC12G18090, OPUNC12G18260, OPUNC12G18490, OP_Ba0089L24.30, P16-6
